Ribosome 50S subunit in Sulfidibacter corallicola M133

Genome GCF_017498545.1 (Acidobacteriota); 32 of 33 orthologous groups present.

- RplA, Ribosomal protein L1 (COG0081): J3U87_RS10640 (WP_237383027.1, 230 aa)
- RplB, Ribosomal protein L2 (COG0090): J3U87_RS19865 (WP_237377522.1, 275 aa)
- RplC, Ribosomal protein L3 (COG0087): J3U87_RS19850 (WP_237377519.1, 207 aa)
- RplD, Ribosomal protein L4 (COG0088): J3U87_RS19855 (WP_237377520.1, 208 aa)
- RplE, Ribosomal protein L5 (COG0094): J3U87_RS19910 (WP_237377531.1, 180 aa)
- RplF, Ribosomal protein L6P/L9E (COG0097): J3U87_RS19920 (WP_237377532.1, 183 aa)
- RplI, Ribosomal protein L9 (COG0359): J3U87_RS09320 (WP_237382772.1, 147 aa)
- RplJ, Ribosomal protein L10 (COG0244): J3U87_RS10635 (WP_237383026.1, 174 aa)
- RplK, Ribosomal protein L11 (COG0080): J3U87_RS10645 (WP_237383028.1, 143 aa)
- RplL, Ribosomal protein L7/L12 (COG0222): J3U87_RS10630 (WP_237383025.1, 128 aa)
- RplM, Ribosomal protein L13 (COG0102): J3U87_RS30790 (WP_237379636.1, 144 aa)
- RplN, Ribosomal protein L14 (COG0093): J3U87_RS19900 (WP_237377529.1, 122 aa)
- RplO, Ribosomal protein L15 (COG0200): J3U87_RS19940 (WP_237377535.1, 147 aa)
- RplP, Ribosomal protein L16/L10AE (COG0197): J3U87_RS19885 (WP_237377526.1, 138 aa)
- RplQ, Ribosomal protein L17 (COG0203): J3U87_RS19970 (WP_237377541.1, 132 aa)
- RplR, Ribosomal protein L18 (COG0256): J3U87_RS19925 (WP_237377533.1, 120 aa)
- RplS, Ribosomal protein L19 (COG0335): J3U87_RS08910 (WP_237382691.1, 119 aa)
- RplT, Ribosomal protein L20 (COG0292): J3U87_RS19760 (WP_237377502.1, 118 aa)
- RplU, Ribosomal protein L21 (COG0261): J3U87_RS12435 (WP_237383362.1, 105 aa)
- RplV, Ribosomal protein L22 (COG0091): J3U87_RS19875 (WP_237377524.1, 113 aa)
- RplW, Ribosomal protein L23 (COG0089): J3U87_RS19860 (WP_237377521.1, 98 aa)
- RplX, Ribosomal protein L24 (COG0198): J3U87_RS19905 (WP_237377530.1, 103 aa)
- RplY, Ribosomal protein L25 (general stress protein Ctc) (COG1825): J3U87_RS10845 (WP_237383058.1, 202 aa)
- RpmA, Ribosomal protein L27 (COG0211): J3U87_RS12430 (WP_237383361.1, 84 aa)
- RpmC, Ribosomal protein L29 (COG0255): J3U87_RS19890 (WP_237377527.1, 65 aa)
- RpmD, Ribosomal protein L30/L7E (COG1841): J3U87_RS19935 (WP_237377534.1, 58 aa)
- RpmE, Ribosomal protein L31 (COG0254): J3U87_RS30300 (WP_237379538.1, 82 aa)
- RpmF, Ribosomal protein L32 (COG0333): J3U87_RS15850 (WP_237384030.1, 60 aa)
- RpmG, Ribosomal protein L33 (COG0267): J3U87_RS08730 (WP_237382656.1, 61 aa)
- RpmH, Ribosomal protein L34 (COG0230): J3U87_RS14670 (WP_237383803.1, 44 aa)
- RpmI, Ribosomal protein L35 (COG0291): J3U87_RS19755 (WP_237377501.1, 65 aa)
- RpmJ, Ribosomal protein L36 (COG0257): J3U87_RS34830 (WP_237380828.1, 49 aa)
Not found in this genome: RpmB (COG0227)
